Cholesterol metabolism in Streptococcus oralis ERR2221353
Subsystem of AGORA2 Streptococcus oralis ERR2221353, a genome-scale metabolic model of Streptococcus oralis ERR2221353, version 2.01. It holds 3 reactions and 2 genes.

- Dimethylallyl diphosphate + Isopentenyl diphosphate → Geranyl diphosphate + Diphosphate in the cytosol. Dimethylallyltranstransferase (EC 2.5.1.1), encoded by ERR2221353.contigs.RAST.CDS.746 and unknown genes.
- Geranyl diphosphate + Isopentenyl diphosphate → Farnesyl diphosphate + Diphosphate in the cytosol. Geranyltranstransferase (EC 2.5.1.10), encoded by unknown genes and ERR2221353.contigs.RAST.CDS.746.
- Farnesyl diphosphate + Isopentenyl diphosphate → Diphosphate + trans,trans,cis-Geranylgeranyl diphosphate in the cytosol. Farnesyltranstransferase (Trans, Trans, Cis-Geranylgeranyl Diphosphate-Generating) (EC 2.5.1.-), encoded by ERR2221353.contigs.RAST.CDS.1453.

Genes: ERR2221353.contigs.RAST.CDS.746, ERR2221353.contigs.RAST.CDS.1453